A KEGG organism pathway
Organism: Mycetomoellerius zeteki (Eukaryotes > Animals > Insects > Hymenoptera)
Derived from the reference map by orthology, which does not show that the pathway is active here.
Only part of this genome's gene assignments is listed here.

Reaction sequence 1 (genes listed for only part of it)
1) L-Tyrosine <=> 3-(4-Hydroxyphenyl)pyruvate. L-Tyrosine + 2-Oxoglutarate <=> 3-(4-Hydroxyphenyl)pyruvate + L-Glutamate (R00734, EC 2.6.1.1, 2.6.1.5). Catalysed by tyrosine aminotransferase: Tat (108721483); aspartate aminotransferase, mitochondrial: Got2 (108726706).
2) 3-(4-Hydroxyphenyl)pyruvate => Homogentisate. Reaction R02521.
3) Homogentisate => 4-Maleylacetoacetate. Homogentisate + Oxygen <=> 4-Maleylacetoacetate (R02519, EC 1.13.11.5). Catalysed by homogentisate 1,2-dioxygenase: hgo (108720958).
4) 4-Maleylacetoacetate <=> 4-Fumarylacetoacetate (R03181, EC 5.2.1.2). Catalysed by maleylacetoacetate isomerase: 108720492.
5) 4-Fumarylacetoacetate => Acetoacetate + Fumarate. Acetoacetate + Fumarate <=> 4-Fumarylacetoacetate + H2O (R01364, EC 3.7.1.2). Catalysed by fumarylacetoacetase: Faa (108724785).

Reaction sequence 2 (genes listed for only part of it)
1) L-Tyrosine => 3,4-Dihydroxy-L-phenylalanine. Tetrahydrobiopterin + L-Tyrosine + Oxygen <=> 3,4-Dihydroxy-L-phenylalanine + Dihydrobiopterin + H2O (R01815, EC 1.14.16.2). Catalysed by tyrosine 3-monooxygenase: ple (108731254).
2) 3,4-Dihydroxy-L-phenylalanine => Dopamine. 3,4-Dihydroxy-L-phenylalanine <=> Dopamine + CO2 (R02080, EC 4.1.1.28). Catalysed by aromatic-L-amino-acid/L-tryptophan decarboxylase: Ddc (108721479), 108721499.
3) Dopamine => L-Noradrenaline. Dopamine + 2 Ascorbate + Oxygen <=> L-Noradrenaline + 2 Monodehydroascorbate + H2O (R02535, EC 1.14.17.1). Catalysed by dopamine beta-monooxygenase: Tbh (108725708).
4) L-Noradrenaline => L-Adrenaline. Reaction R02533.

Further reactions
L-Tyrosine => Tyramine. L-Tyrosine <=> Tyramine + CO2 (R00736, EC 4.1.1.28). Catalysed by aromatic-L-amino-acid/L-tryptophan decarboxylase: Ddc, 108721499.
3,4-Dihydroxyphenylethyleneglycol <=> 3,4-Dihydroxymandelaldehyde. 3,4-Dihydroxyphenylethyleneglycol + NAD+ <=> 3,4-Dihydroxymandelaldehyde + NADH + H+ (R04880, EC 1.1.1.1). Catalysed by S-(hydroxymethyl)glutathione dehydrogenase / alcohol dehydrogenase: Fdh (108730791).

Other genes on the map
108722358: tyrosine decarboxylase [K22329; EC 4.1.1.25]

The pathway described above: Tyrosine metabolism - Mycetomoellerius zeteki
KEGG pathway mzt00350
Class: Metabolism > Amino acid metabolism
